Organism: Aurantimicrobium minutum KNC, genome GCF_002355535.1 (Actinomycetota); 4 of 10 orthologous groups of one pathway present.

- AcoB, Pyruvate/2-oxoglutarate/acetoin dehydrogenase complex, dehydrogenase (E1) component, beta subunit (COG0022; EC 1.2.4.1): AUMI_RS06790 (WP_231951886.1, 307 aa)
- AceF, Pyruvate/2-oxoglutarate dehydrogenase complex, dihydrolipoamide acyltransferase (E2) component (COG0508; EC 2.3.1.12): AUMI_RS00880 (WP_231951847.1, 1211 aa), AUMI_RS02450 (WP_096380919.1, 452 aa), AUMI_RS06785 (WP_096382771.1, 465 aa)
- AcoA, TPP-dependent pyruvate or acetoin dehydrogenase subunit alpha (COG1071; EC 1.2.4.1): AUMI_RS06795 (WP_096382775.1, 378 aa)
- AceE, Pyruvate dehydrogenase complex, dehydrogenase (E1) component (COG2609; EC 1.2.4.1): AUMI_RS02345 (WP_172418235.1, 908 aa)
Not found in this genome: PorA (COG0674), PorB (COG1013), PorG (COG1014), PorD (COG1144), PflD (COG1882), PDC1 (COG3961)

Pathway or system: Pyruvate oxidation.
